Organism: Brassica rapa
Source: MapMan bin assignment (PLAZA 5.0)

Genes assigned to this bin (1):
- BraA06t26494Z

MapMan bin: Phytohormone action > gibberellin > modification and degradation > gibberellin modification enzyme (ELA)
Identifier: 11.6.3.1
Parent bin: Phytohormone action > gibberellin > modification and degradation
